Protoporphyrin-IX biosynthesis in Alkalicoccobacillus porphyridii

Class: Porphyrin-containing compound metabolism. Proteins placed by automatic annotation (unreviewed entries).

Sub-pathway: 5-aminolevulinate from L-glutamyl-tRNA(Glu)
Step 1 of 2: glutamyl-tRNA reductase (EC 1.2.1.70). Genes: hemA (FN960_12950, A0A553ZXU1)
  (S)-4-amino-5-oxopentanoate + tRNA(Glu) + NADP(+) = L-glutamyl-tRNA(Glu) + NADPH + H(+) [RHEA:12344]
Step 2 of 2: glutamate-1-semialdehyde 2,1-aminomutase (EC 5.4.3.8). Genes: hemL (FN960_17105, A0A553ZUM8), hemL (FN960_12925, A0A553ZXS8)
  (S)-4-amino-5-oxopentanoate = 5-aminolevulinate [RHEA:14265]

Sub-pathway: coproporphyrinogen-III from 5-aminolevulinate
Step 1 of 4: porphobilinogen synthase (EC 4.2.1.24). Genes: hemB (FN960_12930, A0A553ZXS9)
  2 5-aminolevulinate = porphobilinogen + 2 H2O + H(+) [RHEA:24064]
Step 3 of 4: uroporphyrinogen-III synthase (EC 4.2.1.75). Genes: FN960_12935 (A0A553ZXS7)
  hydroxymethylbilane = uroporphyrinogen III + H2O [RHEA:18965]
Step 4 of 4: uroporphyrinogen decarboxylase (EC 4.1.1.37). Genes: hemE (FN960_14920, A0A553ZWM9)
  uroporphyrinogen III + 4 H(+) = coproporphyrinogen III + 4 CO2 [RHEA:19865]
